A KEGG organism pathway
Organism: Heyndrickxia sporothermodurans (Prokaryotes > Bacteria > Bacilli > Heyndrickxia)
Genes are placed on KEGG's reference pathway by orthology. The organism may not use every step.
Only part of this genome's gene assignments is listed here.

Reaction sequence 1 (genes listed for only part of it)
(1) L-Aspartate => 4-Phospho-L-aspartate. Reaction R00480.
(2) 4-Phospho-L-aspartate => L-Aspartate 4-semialdehyde. L-Aspartate 4-semialdehyde + Orthophosphate + NADP+ <=> 4-Phospho-L-aspartate + NADPH + H+ (R02291, EC 1.2.1.11). Catalysed by aspartate-semialdehyde dehydrogenase: asd (JGZ69_20860).
(3) L-Aspartate 4-semialdehyde <=> L-Homoserine. Reaction R01773 or R01775.
(4) L-Homoserine => O-Phospho-L-homoserine. ATP + L-Homoserine <=> ADP + O-Phospho-L-homoserine (R01771, EC 2.7.1.39). Catalysed by homoserine kinase: JGZ69_01895.
(5) O-Phospho-L-homoserine => L-Threonine. O-Phospho-L-homoserine + H2O <=> L-Threonine + Orthophosphate (R01466, EC 4.2.3.1). Catalysed by threonine synthase: JGZ69_01890.

Further reactions
  Sarcosine => Glycine. Sarcosine + H2O + Oxygen <=> Glycine + Formaldehyde + Hydrogen peroxide (R00610, EC 1.5.3.1). Catalysed by sarcosine oxidase: solA (JGZ69_10745).
  L-Serine => Pyruvate. L-Serine <=> Pyruvate + Ammonia (R00220, EC 4.3.1.17, 4.3.1.19). Catalysed by L-serine dehydratase: sdaAA (JGZ69_21395), sdaAB (JGZ69_21400); threonine dehydratase: ilvA (JGZ69_18830).
  Glycine + Lipoylprotein <=> [Protein]-S8-aminomethyldihydrolipoyllysine + CO2 (R03425, EC 1.4.4.2). Catalysed by glycine cleavage system P protein (glycine dehydrogenase) subunit 1: gcvPA (JGZ69_16220).
  [Protein]-S8-aminomethyldihydrolipoyllysine + Tetrahydrofolate <=> Dihydrolipoylprotein + 5,10-Methylenetetrahydrofolate + Ammonia (R04125, EC 2.1.2.10). Catalysed by glycine cleavage system T protein (aminomethyltransferase): gcvT (JGZ69_16215).
  L-Threonine => 2-Oxobutanoate. L-Threonine <=> 2-Oxobutanoate + Ammonia (R00996, EC 4.3.1.19). Catalysed by threonine dehydratase: ilvA.
  L-Serine => Phosphatidylserine. CDP-diacylglycerol + L-Serine <=> CMP + Phosphatidylserine (R01800, EC 2.7.8.8). Catalysed by CDP-diacylglycerol---serine O-phosphatidyltransferase: pssA (JGZ69_15685).

Other genes on the map
  gcvH (JGZ69_12890): glycine cleavage system H protein [K02437]

This pathway is Glycine, serine and threonine metabolism - Heyndrickxia sporothermodurans.
KEGG pathway hspo00260
Class: Metabolism > Amino acid metabolism
